Organism: Citrus sinensis. PlantSEED functional roles with their genes and reactions; genes were assigned by protein similarity to curated Arabidopsis enzymes.

Long chain fatty acyl-CoA reductase [alcohol-forming] (EC 1.2.1.n2)
  genes: orange1.1g040322m, orange1.1g029185m, orange1.1g047226m, orange1.1g026205m, orange1.1g042694m, orange1.1g037697m, orange1.1g008315m, orange1.1g048272m, orange1.1g037479m, orange1.1g008324m
  2 NADPH + 2 H+ + VERY-LONG-CHAIN-FATTY-ACYL-COA <=> 2 NADP + CoA + Very-Long-Chain-Alcohols
Long-chain-alcohol O-fatty-acyltransferase (EC 2.3.1.75)
  genes: orange1.1g039244m, orange1.1g047223m, orange1.1g043679m, orange1.1g012980m
  Fatty-Acyl-CoA + Very-Long-Chain-Alcohols <=> CoA + Wax-Esters
Fatty aldehyde decarbonylase (EC 4.1.99.-)
  genes: orange1.1g006722m, orange1.1g006590m
  Very-Long-Chain-Aldehydes <=> CO + Alkanes
Diacylglycerol O-acyltransferase (EC 2.3.1.20)
  genes: orange1.1g039244m, orange1.1g047223m, orange1.1g043679m, orange1.1g012980m, orange1.1g010418m, orange1.1g023360m, orange1.1g018470m, orange1.1g025152m
  Butyryl-CoA + 1,2-dibutyrin <=> CoA + Tributyrin

PlantSEED subsystem: Cuticular wax.
Class: Lipids
MetaCyc pathways covered: cuticular wax biosynthesis